Histidine metabolism in Chitinophaga jiangningensis DSM 27406
Subsystem of EMBL GEMs Chitinophaga jiangningensis DSM 27406, a genome-scale metabolic model of Chitinophaga jiangningensis DSM 27406. It holds 15 reactions and 16 genes.
The model file names no subsystems; reactions are grouped by the subsystem or pathway that their identifiers have in BiGG, VMH, KEGG or MetaCyc, so a group may be only a fragment of its pathway.

1. Allantoate amidinohydrolase  reversible, EC 3.5.3.4
   Allantoate + H2O ⇌ (-)-Ureidoglycolate + Urea  (cytosol)

2. Phosphoribosylpyrophosphate synthetase, EC 2.7.6.1
   ATP + Alpha-D-Ribose 5-phosphate ⇌ AMP + H+ + 5-Phospho-alpha-D-ribose 1-diphosphate  (cytosol)
   Genes: WP_073081667.1 or WP_073083054.1

3. ATP phosphoribosyltransferase, EC 2.4.2.17
   ATP + 5-Phospho-alpha-D-ribose 1-diphosphate → Diphosphate + 1-(5-Phosphoribosyl)-ATP  (cytosol)
   Genes: WP_073083511.1

4. Phosphoribosyl-ATP pyrophosphatase, EC 3.6.1.31
   H2O + 1-(5-Phosphoribosyl)-ATP → H+ + Diphosphate + 1-(5-Phosphoribosyl)-AMP  (cytosol)
   Genes: WP_073083513.1 or WP_073083533.1

5. Phosphoribosyl-AMP cyclohydrolase, EC 3.5.4.19
   H2O + 1-(5-Phosphoribosyl)-AMP → 1-(5-Phosphoribosyl)-5-[(5-phosphoribosylamino)methylideneamino]imidazole-4-carboxamide  (cytosol)
   Genes: WP_073083513.1 or WP_073083533.1

6. 1-(5-phosphoribosyl)-5-[(5-phosphoribosylamino)methylideneamino)imidazole-4-carboxamide isomerase, EC 5.3.1.16
   1-(5-Phosphoribosyl)-5-[(5-phosphoribosylamino)methylideneamino]imidazole-4-carboxamide ⇌ 5-[(5-phospho-1-deoxyribulos-1-ylamino)methylideneamino]-1-(5-phosphoribosyl)imidazole-4-carboxamide  (cytosol)
   Genes: WP_073083530.1

7. Imidazole-glycerol-3-phosphate synthase, EC 4.1.3.-
   L-Glutamine + 5-[(5-phospho-1-deoxyribulos-1-ylamino)methylideneamino]-1-(5-phosphoribosyl)imidazole-4-carboxamide → 5-Amino-1-(5-Phospho-D-ribosyl)imidazole-4-carboxamide + D-erythro-1-(Imidazol-4-yl)glycerol 3-phosphate + L-Glutamate + H+  (cytosol)
   Genes: WP_073083532.1

8. Imidazoleglycerol-phosphate dehydratase, EC 4.2.1.19
   D-erythro-1-(Imidazol-4-yl)glycerol 3-phosphate → H2O + 3-(Imidazol-4-yl)-2-oxopropyl phosphate  (cytosol)
   Genes: WP_073083516.1

9. Histidinol-phosphate transaminase, EC 2.6.1.9
   L-Glutamate + 3-(Imidazol-4-yl)-2-oxopropyl phosphate → 2-Oxoglutarate + L-Histidinol phosphate  (cytosol)
   Genes: WP_073083514.1

10. Histidinol-phosphatase, EC 3.1.3.15
   H2O + L-Histidinol phosphate → L-Histidinol + Phosphate  (cytosol)
   Genes: WP_073083516.1 or WP_073084373.1

11. Histidinol dehydrogenase, EC 1.1.1.23
   H2O + L-Histidinol + 2 NAD+ → 3 H+ + L-Histidine + 2 NADH  (cytosol)
   Genes: WP_073083513.1

12. Histidase r, EC 4.3.1.3
   L-Histidine → Ammonium + Urocanate  (cytosol)
   Genes: WP_073076900.1 or WP_073083581.1

13. Urocanase, EC 4.2.1.49
   H2O + Urocanate → 4-Imidazolone-5-propanoate  (cytosol)
   Genes: WP_073076899.1

14. Imidazolonepropionase, EC 3.5.2.7
   H2O + 4-Imidazolone-5-propanoate → H+ + N-Formimidoyl-L-glutamate  (cytosol)
   Genes: WP_073076897.1

15. Formimidoylglutamase, EC 3.5.3.8
   H+ + H2O + N-Formimidoyl-L-glutamate → L-Glutamate + Formamide  (cytosol)
   Genes: WP_073076896.1 or WP_073082532.1

Genes: WP_073083511.1, WP_073076896.1, WP_073082532.1, WP_073076900.1, WP_073083581.1, WP_073083513.1, WP_073083516.1, WP_073084373.1, WP_073083514.1, WP_073083532.1, WP_073076897.1, WP_073083533.1, WP_073083530.1, WP_073081667.1, WP_073083054.1, WP_073076899.1